Pantothenate/CoA biosynthesis in Saccharolobus solfataricus P2

Genome GCF_000007005.1 (Crenarchaeota); 5 of 13 orthologous groups present.

- PanB, Ketopantoate hydroxymethyltransferase (COG0413; EC 2.1.2.11): SSO_RS11660 (WP_009989439.1, 267 aa)
  (6R)-5,10-methylene-5,6,7,8-tetrahydrofolate + 3-methyl-2-oxobutanoate + H2O = 2-dehydropantoate + (6S)-5,6,7,8-tetrahydrofolate
- aPPS, Archaeal pantothenate synthetase (pantoate--beta-alanine ligase, ADP-forming) (COG1701; EC 6.3.2.44): SSO_RS11655 (WP_009989440.1, 266 aa)
  (R)-pantoate + beta-alanine + ATP = (R)-pantothenate + ADP + phosphate + H(+)
- PoK, Archaeal pantoate kinase (COG1829; EC 2.7.1.169): SSO_RS11650 (WP_029552514.1, 249 aa)
  (R)-pantoate + ATP = (R)-4-phosphopantoate + ADP + H(+)
- CoaBC, Phosphopantothenoylcysteine synthetase (COG0452; EC 4.1.1.36;EC 6.3.2.5): SSO_RS01040 (WP_009990456.1, 413 aa)
  N-[(R)-4-phosphopantothenoyl]-L-cysteine + H(+) = (R)-4'-phosphopantetheine + CO2; (R)-4'-phosphopantothenate + L-cysteine + CTP = N-[(R)-4-phosphopantothenoyl]-L-cysteine + CMP + diphosphate + H(+)
- CoaE, Dephospho-CoA kinase (COG0237; EC 2.7.1.24): SSO_RS05155 (WP_009989191.1, 188 aa)
  3'-dephospho-CoA + ATP = ADP + CoA + H(+)
Not found in this genome: PanE (COG1893), PanD (COG0853), GadA (COG0076), PanC (COG0414), CoaA (COG1072), PanK (COG5146), CoaD (COG0669), CAB4 (COG1019)
